One subsystem of EMBL GEMs Leucobacter chironomi DSM 19883, a genome-scale metabolic model of Leucobacter chironomi DSM 19883: 3 reactions and 2 genes.
The model file names no subsystems; reactions are grouped by the subsystem or pathway that their identifiers have in BiGG, VMH, KEGG or MetaCyc, so a group may be only a fragment of its pathway.

reaction | equation | compartment | EC | gene rule | PMID
Adenosine 5'-phosphosulfate reductase; | Adenosine 5'-phosphosulfate + Reduced thioredoxin -> AMP + 2 H+ + Sulfite + Oxidized thioredoxin | cytosol | 1.8.4.10 | - | -
MSHAMID | H2O + Bimane conjugated mycothiol (mtb) -> 1D-myo-inositol 2-deoxy-D-glucopyranoside + Acetyl-cystine-bimane | cytosol | - | WP_024357402.1 | -
Mycothiol synthase | Acetyl-CoA + Cys-1D-myo-inositol 2-deoxy-D-glucopyranoside -> CoA + Mycothiol (reduced) | cytosol | - | WP_024357474.1 | -

Genes: WP_024357402.1, WP_024357474.1

Subsystem: Sulfur metabolism